Pyruvate fermentation to lactate in Neomicrococcus lactis

Class: Fermentation. Proteins placed by automatic annotation (unreviewed entries).

Sub-pathway: (S)-lactate from pyruvate
Step 1 of 1: L-lactate dehydrogenase (EC 1.1.1.27). Genes: BKA12_002299 (A0A7W8YCY5)
  (S)-lactate + NAD(+) = pyruvate + NADH + H(+) [RHEA:23444]
